UMP biosynthesis via salvage pathway in Artemisia annua

Class: Pyrimidine metabolism. Proteins placed by automatic annotation (unreviewed entries).

Sub-pathway: UMP from uridine
Step 1 of 1: uridine/cytidine kinase (EC 2.7.1.48). Genes: CTI12_AA622610 (A0A2U1KBE9), CTI12_AA160560 (A0A2U1PEX5), CTI12_AA050000 (A0A2U1QBX0)
  uridine + ATP = UMP + ADP + H(+) [RHEA:16825]
  cytidine + ATP = CMP + ADP + H(+) [RHEA:24674]
Step 1 of 1: uridine/cytidine kinase (EC 2.7.1.48). Genes: CTI12_AA475940 (A0A2U1LN49), CTI12_AA174060 (A0A2U1PA37)
  cytidine + ATP = CMP + ADP + H(+) [RHEA:24674]
  uridine + ATP = UMP + ADP + H(+) [RHEA:16825]

Not placed at a step:
Other members. Genes: CTI12_AA317070 (A0A2U1N1V8), CTI12_AA307410 (A0A2U1N474), CTI12_AA175580 (A0A2U1P9R4)
